MapMan bin: Protein translocation > peroxisome > importomer translocation system > receptor monoubiquitination system > ubiquitin ligase component Pex12
Species: Hordeum vulgare
Database: MapMan bin assignment (PLAZA 5.0)
Identifier: 23.4.1.3.2
Parent bin: Protein translocation > peroxisome > importomer translocation system > receptor monoubiquitination system

Genes assigned to this bin (1):
- Horvu_MOREX_1H01G247900
